Glycerol degradation via glycerol kinase pathway in Staphylococcus saccharolyticus

Class: Polyol metabolism. Proteins placed by automatic annotation (unreviewed entries).

Sub-pathway: sn-glycerol 3-phosphate from glycerol
Step 1 of 1: glycerol kinase (EC 2.7.1.30). Genes: glpK (NCTC11807_01756, A0A380H4J7)
  glycerol + ATP = sn-glycerol 3-phosphate + ADP + H(+) [RHEA:21644]

Sub-pathway: glycerone phosphate from sn-glycerol 3-phosphate (anaerobic route)
Step 1 of 1: glycerol-3-phosphate dehydrogenase (EC 1.1.5.3). Genes: glpD (NCTC11807_01755, A0A380H6H9)
  a quinone + sn-glycerol 3-phosphate = dihydroxyacetone phosphate + a quinol [RHEA:18977]
